Prephenate biosynthesis in Crossiella cryophila

Class: Metabolic intermediate biosynthesis. Proteins placed by automatic annotation (unreviewed entries).

Other members. Genes: HNR67_004260 (A0A7W7FUE3)
